Riboflavin metabolism - Archaeon GW2011_AR10
KEGG pathway agw00740
Organism: Archaeon GW2011_AR10 (Prokaryotes > Archaea > unclassified Archaea)
Projected from a reference pathway through KEGG orthologs, so not all of it need apply to this organism.
Class: Metabolism > Metabolism of cofactors and vitamins

Riboflavin biosynthesis, plants and bacteria, GTP => riboflavin/FMN/FAD (module M00125, partly present)
1. GTP => 2,5-Diamino-6-(5-phospho-D-ribosylamino)pyrimidin-4(3H)-one. GTP + 4 H2O <=> Formate + 2,5-Diamino-6-(5-phospho-D-ribosylamino)pyrimidin-4(3H)-one + 2 Orthophosphate (R00425, EC 3.5.4.25). Catalysed by 3,4-dihydroxy 2-butanone 4-phosphate synthase / GTP cyclohydrolase II: QT03_C0001G1370.
2. 2,5-Diamino-6-(5-phospho-D-ribosylamino)pyrimidin-4(3H)-one => 5-Amino-6-(5'-phosphoribosylamino)uracil. 2,5-Diamino-6-(5-phospho-D-ribosylamino)pyrimidin-4(3H)-one + H2O <=> 5-Amino-6-(5'-phosphoribosylamino)uracil + Ammonia (R03459, EC 3.5.4.26). Catalysed by diaminohydroxyphosphoribosylaminopyrimidine deaminase / 5-amino-6-(5-phosphoribosylamino)uracil reductase: QT03_C0001G1131.
3. 5-Amino-6-(5'-phosphoribosylamino)uracil => 5-Amino-6-(5'-phospho-D-ribitylamino)uracil. 5-Amino-6-(5'-phospho-D-ribitylamino)uracil + NADP+ <=> 5-Amino-6-(5'-phosphoribosylamino)uracil + NADPH + H+ (R03458, EC 1.1.1.193). Catalysed by diaminohydroxyphosphoribosylaminopyrimidine deaminase / 5-amino-6-(5-phosphoribosylamino)uracil reductase: QT03_C0001G1131.
4. 5-Amino-6-(5'-phospho-D-ribitylamino)uracil => 5-Amino-6-(1-D-ribitylamino)uracil. Reaction R07280. No gene is listed for this step.
5. New starting compound: D-Ribulose 5-phosphate => L-3,4-Dihydroxybutan-2-one 4-phosphate. D-Ribulose 5-phosphate <=> L-3,4-Dihydroxybutan-2-one 4-phosphate + Formate (R07281, EC 4.1.99.12). Catalysed by 3,4-dihydroxy 2-butanone 4-phosphate synthase / GTP cyclohydrolase II: QT03_C0001G1370.
6. 5-Amino-6-(1-D-ribitylamino)uracil + L-3,4-Dihydroxybutan-2-one 4-phosphate => 6,7-Dimethyl-8-(D-ribityl)lumazine. 5-Amino-6-(1-D-ribitylamino)uracil + L-3,4-Dihydroxybutan-2-one 4-phosphate <=> 6,7-Dimethyl-8-(D-ribityl)lumazine + 2 H2O + Orthophosphate (R04457, EC 2.5.1.78). Catalysed by 6,7-dimethyl-8-ribityllumazine synthase: QT03_C0001G0832.
7. 6,7-Dimethyl-8-(D-ribityl)lumazine => Riboflavin. 2 6,7-Dimethyl-8-(D-ribityl)lumazine <=> Riboflavin + 5-Amino-6-(1-D-ribitylamino)uracil (R00066, EC 2.5.1.9). Catalysed by riboflavin synthase: ribC (QT03_C0001G0833).
8. Riboflavin => FMN. Reaction R00549. No gene is listed for this step.
9. FMN => FAD. ATP + FMN <=> Diphosphate + FAD (R00161, EC 2.7.7.2). Catalysed by FAD synthetase: QT03_C0001G0433.

Further reactions
Riboflavin => FMN. CTP + Riboflavin <=> CDP + FMN (R08574, EC 2.7.1.161). Catalysed by riboflavin kinase, archaea type: QT03_C0001G0834.
